Oxidative phosphorylation - Streptococcus parapneumoniae
KEGG pathway spam00190
Organism: Streptococcus parapneumoniae (Prokaryotes > Bacteria > Bacilli > Streptococcus)
Genes are placed on KEGG's reference pathway by orthology. The organism may not use every step.
Only part of this genome's gene assignments is listed here.
Class: Metabolism > Energy metabolism

## Genes
- atpB (SP4011_07130): F-type H+-transporting ATPase subunit a [K02108]
- atpF (SP4011_07140): F-type H+-transporting ATPase subunit b [K02109]
- atpE (SP4011_07120): F-type H+-transporting ATPase subunit c [K02110]
- atpA (SP4011_07160): F-type H+/Na+-transporting ATPase subunit alpha [K02111; EC 7.1.2.2, 7.2.2.1]
- atpD (SP4011_07180): F-type H+/Na+-transporting ATPase subunit beta [K02112; EC 7.1.2.2, 7.2.2.1]
- atpH (SP4011_07150): F-type H+-transporting ATPase subunit delta [K02113]
- atpC (SP4011_07190): F-type H+-transporting ATPase subunit epsilon [K02114]
- atpG (SP4011_07170): F-type H+-transporting ATPase subunit gamma [K02115]
- ppaC (SP4011_06920): manganese-dependent inorganic pyrophosphatase [K15986; EC 3.6.1.1]

## Modules complete in this genome
- F-type ATPase, prokaryotes and chloroplasts (M00157)
